Purine salvage in Thermospira aquatica F1F22

Genome GCF_023525255.1 (Spirochaetota); 3 of 5 orthologous groups present.

- XapA, Purine nucleoside phosphorylase (COG0005; EC 2.4.2.1): KDW03_RS09235 (WP_271434794.1, 267 aa)
- Apt, Adenine/guanine phosphoribosyltransferases (COG0503; EC 2.4.2.7): KDW03_RS10300 (WP_271434990.1, 169 aa)
- HptA, Hypoxanthine-guanine phosphoribosyltransferase (COG0634; EC 2.4.2.8): KDW03_RS11330 (WP_271435186.1, 174 aa)
Not found in this genome: DeoD (COG0813), Hpt1 (COG2236)
